Two-component system - Sulfurovum lithotrophicum
KEGG pathway slh02020
Organism: Sulfurovum lithotrophicum (Prokaryotes > Bacteria > Campylobacterota > Sulfurovum)
Derived from the reference map by orthology, which does not show that the pathway is active here.
Class: Environmental Information Processing > Signal transduction

Interactions and regulation (reference wiring, genes placed by orthology)
  YH65_08460 [glnD] activates YH65_03630 [glnB]/YH65_03640 [glnB].
  Oxygen is linked to YH65_01765 [fixL] (relation type not given).

Genes
  YH65_00295: chemotaxis protein CheY [K07657]
  YH65_03925: hypothetical protein [K07796]
  YH65_03920: hypothetical protein [K07798]
  YH65_03915: cation transporter [K07787]
  YH65_00005: chromosomal replication initiation protein [K02313]
  YH65_06735: aldolase [K01644; EC 4.1.3.34]
  YH65_02870: hypothetical protein [K07678; EC 2.7.13.3]
  YH65_08460: nucleotidyltransferase [K00990; EC 2.7.7.59]
  YH65_03630: nitrogen regulatory protein P-II 1 [K04751]
  YH65_03640: nitrogen regulatory protein P-II 1 [K04751]
  YH65_09400: glutamine synthetase [K01915; EC 6.3.1.2]
  YH65_05130: C4-dicarboxylate ABC transporter [K11688]
  YH65_07500: C4-dicarboxylate ABC transporter [K11690]
  YH65_01765: hypothetical protein [K14986; EC 2.7.13.3]
  YH65_09285: cyclic nucleotide-binding protein [K10914]
  YH65_10015: ubiquinol cytochrome C oxidoreductase [K00411; EC 7.1.1.8]
  YH65_10010: ubiquinol cytochrome C oxidoreductase [K00412]
  YH65_10005: cytochrome C [K00413]
  YH65_03905: cytochrome C [K08738]
  YH65_07765: hypothetical protein [K08738]
  YH65_10165: cbb3-type cytochrome c oxidase subunit I [K00404; EC 7.1.1.9]
  YH65_10160: peptidase S13 [K00405]
  YH65_10155: cytochrome C oxidase subunit III [K00407]
  YH65_10150: cytochrome C oxidase subunit III [K00406]
  YH65_06325: transporter [K12340]
  YH65_06440: hypothetical protein [K12340]
  YH65_08105: hypothetical protein [K12340]
  YH65_08370: transporter [K12340]
  YH65_09670: transporter [K12340]
  YH65_00900: sugar transporter [K01991]
  YH65_07130: sugar transporter [K01991]
  YH65_07140: capsular biosynthesis protein [K16692; EC 2.7.10.3]
